# Purine metabolism - Acidithiobacillus caldus ATCC 51756
KEGG pathway acz00230
Organism: Acidithiobacillus caldus ATCC 51756 (Prokaryotes > Bacteria > other Pseudomonadota > Acidithiobacillus)
Genes are placed on KEGG's reference pathway by orthology. The organism may not use every step.
Class: Metabolism > Nucleotide metabolism

De novo purine biosynthesis, PRPP + glutamine => IMP (module M00048, complete in this genome)
(1) 5-Phospho-alpha-D-ribose 1-diphosphate + L-Glutamine => 5-Phosphoribosylamine. 5-Phosphoribosylamine + Diphosphate + L-Glutamate <=> L-Glutamine + 5-Phospho-alpha-D-ribose 1-diphosphate + H2O (R01072, EC 2.4.2.14). Catalysed by amidophosphoribosyltransferase: Acaty_c1994.
(2) 5-Phosphoribosylamine => 5'-Phosphoribosylglycinamide. ATP + 5-Phosphoribosylamine + Glycine <=> ADP + Orthophosphate + 5'-Phosphoribosylglycinamide (R04144, EC 6.3.4.13). Catalysed by phosphoribosylamine---glycine ligase: Acaty_c0721.
(3) 5'-Phosphoribosylglycinamide => 5'-Phosphoribosyl-N-formylglycinamide. 10-Formyltetrahydrofolate + 5'-Phosphoribosylglycinamide <=> Tetrahydrofolate + 5'-Phosphoribosyl-N-formylglycinamide (R04325, EC 2.1.2.2). Catalysed by phosphoribosylglycinamide formyltransferase 1: Acaty_c0990. Alternatively: Formate + ATP + 5'-Phosphoribosylglycinamide <=> ADP + Orthophosphate + 5'-Phosphoribosyl-N-formylglycinamide (R06974, EC 6.3.1.21). Catalysed by phosphoribosylglycinamide formyltransferase 2: Acaty_c0937.
(4) 5'-Phosphoribosyl-N-formylglycinamide => 2-(Formamido)-N1-(5'-phosphoribosyl)acetamidine. ATP + 5'-Phosphoribosyl-N-formylglycinamide + L-Glutamine + H2O <=> ADP + Orthophosphate + 2-(Formamido)-N1-(5'-phosphoribosyl)acetamidine + L-Glutamate (R04463, EC 6.3.5.3). Catalysed by phosphoribosylformylglycinamidine synthase: Acaty_c2041.
(5) 2-(Formamido)-N1-(5'-phosphoribosyl)acetamidine => Aminoimidazole ribotide. ATP + 2-(Formamido)-N1-(5'-phosphoribosyl)acetamidine <=> ADP + Orthophosphate + Aminoimidazole ribotide (R04208, EC 6.3.3.1). Catalysed by phosphoribosylformylglycinamidine cyclo-ligase: Acaty_c0991.
(6) Aminoimidazole ribotide => 5-Carboxyamino-1-(5-phospho-D-ribosyl)imidazole. ATP + Aminoimidazole ribotide + HCO3- <=> ADP + Orthophosphate + 5-Carboxyamino-1-(5-phospho-D-ribosyl)imidazole (R07404, EC 6.3.4.18). Catalysed by 5-(carboxyamino)imidazole ribonucleotide synthase: Acaty_c2440.
(7) 5-Carboxyamino-1-(5-phospho-D-ribosyl)imidazole <=> 1-(5-Phospho-D-ribosyl)-5-amino-4-imidazolecarboxylate (R07405, EC 5.4.99.18). Catalysed by 5-(carboxyamino)imidazole ribonucleotide mutase: Acaty_c2441.
(8) 1-(5-Phospho-D-ribosyl)-5-amino-4-imidazolecarboxylate <=> 1-(5'-Phosphoribosyl)-5-amino-4-(N-succinocarboxamide)-imidazole. ATP + 1-(5-Phospho-D-ribosyl)-5-amino-4-imidazolecarboxylate + L-Aspartate <=> ADP + Orthophosphate + 1-(5'-Phosphoribosyl)-5-amino-4-(N-succinocarboxamide)-imidazole (R04591, EC 6.3.2.6). Catalysed by phosphoribosylaminoimidazole-succinocarboxamide synthase: Acaty_c2042.
(9) 1-(5'-Phosphoribosyl)-5-amino-4-(N-succinocarboxamide)-imidazole <=> 1-(5'-Phosphoribosyl)-5-amino-4-imidazolecarboxamide. 1-(5'-Phosphoribosyl)-5-amino-4-(N-succinocarboxamide)-imidazole <=> Fumarate + 1-(5'-Phosphoribosyl)-5-amino-4-imidazolecarboxamide (R04559, EC 4.3.2.2). Catalysed by adenylosuccinate lyase: Acaty_c2043.
(10) 1-(5'-Phosphoribosyl)-5-amino-4-imidazolecarboxamide => 1-(5'-Phosphoribosyl)-5-formamido-4-imidazolecarboxamide. 10-Formyltetrahydrofolate + 1-(5'-Phosphoribosyl)-5-amino-4-imidazolecarboxamide <=> Tetrahydrofolate + 1-(5'-Phosphoribosyl)-5-formamido-4-imidazolecarboxamide (R04560, EC 2.1.2.3). Catalysed by phosphoribosylaminoimidazolecarboxamide formyltransferase / IMP cyclohydrolase: Acaty_c0722.
(11) 1-(5'-Phosphoribosyl)-5-formamido-4-imidazolecarboxamide <=> IMP. IMP + H2O <=> 1-(5'-Phosphoribosyl)-5-formamido-4-imidazolecarboxamide (R01127, EC 3.5.4.10). Catalysed by phosphoribosylaminoimidazolecarboxamide formyltransferase / IMP cyclohydrolase: Acaty_c0722.

Guanine ribonucleotide biosynthesis, IMP => GDP,GTP (module M00050, complete in this genome)
(1) IMP => Xanthosine 5'-phosphate. IMP + NAD+ + H2O <=> Xanthosine 5'-phosphate + NADH + H+ (R01130, EC 1.1.1.205). Catalysed by IMP dehydrogenase: Acaty_c1283.
(2) Xanthosine 5'-phosphate => GMP. ATP + Xanthosine 5'-phosphate + Ammonia <=> AMP + Diphosphate + GMP (R01230, EC 6.3.5.2). Catalysed by GMP synthase (glutamine-hydrolysing): Acaty_c1284, Acaty_c2170. Alternatively: ATP + Xanthosine 5'-phosphate + L-Glutamine + H2O <=> AMP + Diphosphate + GMP + L-Glutamate (R01231, EC 6.3.5.2). Catalysed by GMP synthase (glutamine-hydrolysing): Acaty_c1284, Acaty_c2170.
(3) GMP <=> GDP. ATP + GMP <=> ADP + GDP (R00332, EC 2.7.4.8). Catalysed by guanylate kinase: Acaty_c1954.
(4) GDP <=> GTP. ATP + GDP <=> ADP + GTP (R00330, EC 2.7.4.6). Catalysed by nucleoside-diphosphate kinase: Acaty_c1132.

Adenine ribonucleotide biosynthesis, IMP => ADP,ATP (module M00049, complete in this genome)
(1) IMP => N6-(1,2-Dicarboxyethyl)-AMP. GTP + IMP + L-Aspartate <=> GDP + Orthophosphate + N6-(1,2-Dicarboxyethyl)-AMP (R01135, EC 6.3.4.4). Catalysed by adenylosuccinate synthase: Acaty_c1536.
(2) N6-(1,2-Dicarboxyethyl)-AMP => AMP. N6-(1,2-Dicarboxyethyl)-AMP <=> Fumarate + AMP (R01083, EC 4.3.2.2). Catalysed by adenylosuccinate lyase: Acaty_c2043.
(3) AMP <=> ADP. ATP + AMP <=> 2 ADP (R00127, EC 2.7.4.3). Catalysed by adenylate kinase: Acaty_c0639.
(4) ADP <=> ATP. ATP + NDP <=> ADP + Nucleoside triphosphate (R00331, EC 2.7.4.6). Catalysed by nucleoside-diphosphate kinase: Acaty_c1132.

Deoxyribonucleotide biosynthesis, ADP/GDP/CDP/UDP => dATP/dGTP/dCTP/dUTP (module M00053, complete in this genome)
(1) ADP => dADP. dADP + Thioredoxin disulfide + H2O <=> Thioredoxin + ADP (R02017, EC 1.17.4.1). Catalysed by ribonucleoside-diphosphate reductase alpha chain: Acaty_c2373; ribonucleoside-diphosphate reductase beta chain: Acaty_c2372, Acaty_m0138.
(2) dADP <=> dATP. ATP + dADP <=> ADP + dATP (R01137, EC 2.7.4.6). Catalysed by nucleoside-diphosphate kinase: Acaty_c1132.
(3) New starting compound: GDP => dGDP. dGDP + Thioredoxin disulfide + H2O <=> GDP + Thioredoxin (R02019, EC 1.17.4.1). Catalysed by ribonucleoside-diphosphate reductase alpha chain: Acaty_c2373; ribonucleoside-diphosphate reductase beta chain: Acaty_c2372, Acaty_m0138.
(4) dGDP <=> dGTP. ATP + dGDP <=> ADP + dGTP (R01857, EC 2.7.4.6). Catalysed by nucleoside-diphosphate kinase: Acaty_c1132.
(5) New starting compound: CDP => dCDP. dCDP + Thioredoxin disulfide + H2O <=> Thioredoxin + CDP (R02024, EC 1.17.4.1). Catalysed by ribonucleoside-diphosphate reductase alpha chain: Acaty_c2373; ribonucleoside-diphosphate reductase beta chain: Acaty_c2372, Acaty_m0138.
(6) dCDP => dCTP. ATP + dCDP <=> ADP + dCTP (R02326, EC 2.7.4.6). Catalysed by nucleoside-diphosphate kinase: Acaty_c1132.
(7) New starting compound: UDP => dUDP. dUDP + Thioredoxin disulfide + H2O <=> Thioredoxin + UDP (R02018, EC 1.17.4.1). Catalysed by ribonucleoside-diphosphate reductase alpha chain: Acaty_c2373; ribonucleoside-diphosphate reductase beta chain: Acaty_c2372, Acaty_m0138.
(8) dUDP => dUTP. ATP + dUDP <=> ADP + dUTP (R02331, EC 2.7.4.6). Catalysed by nucleoside-diphosphate kinase: Acaty_c1132.

Adenine ribonucleotide degradation, AMP => Urate (module M00958, partly present)
(1) AMP => IMP. Reaction R00181. No gene is listed for this step.
(2) IMP => Inosine. IMP + H2O <=> Inosine + Orthophosphate (R01126, EC 3.1.3.5). Catalysed by 5'/3'-nucleotidase: Acaty_c0332.
(3) From the substrate of step 1: AMP => Adenosine. AMP + H2O <=> Adenosine + Orthophosphate (R00183, EC 3.1.3.5). Catalysed by 5'/3'-nucleotidase: Acaty_c0332.
(4) Adenosine => Inosine. Adenosine + H2O <=> Inosine + Ammonia (R01560, EC 3.5.4.4). Catalysed by purine-nucleoside/S-methyl-5'-thioadenosine phosphorylase / adenosine deaminase: Acaty_c2271.
(5) Inosine <=> Hypoxanthine. Inosine + Orthophosphate <=> Hypoxanthine + alpha-D-Ribose 1-phosphate (R01863, EC 2.4.2.1). Catalysed by purine-nucleoside/S-methyl-5'-thioadenosine phosphorylase / adenosine deaminase: Acaty_c2271.
(6) Hypoxanthine => Xanthine. Reaction R01768 or R01769. No gene is listed for this step.
(7) Xanthine => Urate. Reaction R02103 or R02107. No gene is listed for this step.

Guanine ribonucleotide degradation, GMP => Urate (module M00959, partly present)
(1) GMP => Guanosine. GMP + H2O <=> Guanosine + Orthophosphate (R01227, EC 3.1.3.5). Catalysed by 5'/3'-nucleotidase: Acaty_c0332.
(2) Guanosine <=> Guanine. Guanosine + Orthophosphate <=> Guanine + alpha-D-Ribose 1-phosphate (R02147, EC 2.4.2.1). Catalysed by purine-nucleoside/S-methyl-5'-thioadenosine phosphorylase / adenosine deaminase: Acaty_c2271.
(3) Guanine => Xanthine. Reaction R01676. No gene is listed for this step.
(4) Xanthine => Urate. Reaction R02103 or R02107. No gene is listed for this step.

Further reactions
  D-Ribose 5-phosphate => 5-Phospho-alpha-D-ribose 1-diphosphate. ATP + D-Ribose 5-phosphate <=> AMP + 5-Phospho-alpha-D-ribose 1-diphosphate (R01049, EC 2.7.6.1). Catalysed by ribose-phosphate pyrophosphokinase: Acaty_c0485.
  1-(5'-Phosphoribosyl)-5-amino-4-imidazolecarboxamide <=> 5-Amino-4-imidazolecarboxyamide. 1-(5'-Phosphoribosyl)-5-amino-4-imidazolecarboxamide + Diphosphate <=> 5-Amino-4-imidazolecarboxyamide + 5-Phospho-alpha-D-ribose 1-diphosphate (R04378, EC 2.4.2.7). Catalysed by adenine phosphoribosyltransferase: Acaty_c2049.
  Hypoxanthine => IMP. IMP + Diphosphate <=> Hypoxanthine + 5-Phospho-alpha-D-ribose 1-diphosphate (R01132, EC 2.4.2.8). Catalysed by hypoxanthine phosphoribosyltransferase: Acaty_c2334.
  dAMP <=> dADP. ATP + dAMP <=> ADP + dADP (R01547, EC 2.7.4.3). Catalysed by adenylate kinase: Acaty_c0639.
  dAMP <=> Deoxyadenosine. dAMP + H2O <=> Deoxyadenosine + Orthophosphate (R02088, EC 3.1.3.5). Catalysed by 5'/3'-nucleotidase: Acaty_c0332.
  AMP <=> Adenine. AMP + Diphosphate <=> Adenine + 5-Phospho-alpha-D-ribose 1-diphosphate (R00190, EC 2.4.2.7). Catalysed by adenine phosphoribosyltransferase: Acaty_c2049.
  Adenosine <=> AMP. ATP + Adenosine <=> ADP + AMP (R00185, EC 2.7.1.20). Catalysed by adenosine kinase: Acaty_c0357.
  Adenosine <=> Adenine. Adenosine + Orthophosphate <=> Adenine + alpha-D-Ribose 1-phosphate (R01561, EC 2.4.2.1). Catalysed by purine-nucleoside/S-methyl-5'-thioadenosine phosphorylase / adenosine deaminase: Acaty_c2271.
  Xanthine => Xanthosine 5'-phosphate. Xanthosine 5'-phosphate + Diphosphate <=> Xanthine + 5-Phospho-alpha-D-ribose 1-diphosphate (R02142, EC 2.4.2.8). Catalysed by hypoxanthine phosphoribosyltransferase: Acaty_c2334.
  Xanthosine 5'-phosphate => Xanthosine. Xanthosine 5'-phosphate + H2O <=> Xanthosine + Orthophosphate (R02719, EC 3.1.3.5). Catalysed by 5'/3'-nucleotidase: Acaty_c0332.
  P1,P4-Bis(5'-adenosyl)tetraphosphate => ADP. P1,P4-Bis(5'-adenosyl)tetraphosphate + H2O <=> 2 ADP (R00125, EC 3.6.1.41). Catalysed by bis(5'-nucleosyl)-tetraphosphatase (symmetrical): Acaty_c0765.
  Guanine => GMP. GMP + Diphosphate <=> Guanine + 5-Phospho-alpha-D-ribose 1-diphosphate (R01229, EC 2.4.2.8). Catalysed by hypoxanthine phosphoribosyltransferase: Acaty_c2334.
  dGTP => dGMP. dGTP + H2O <=> dGMP + Diphosphate (R01855, EC 3.6.1.-). Catalysed by XTP/dITP diphosphohydrolase: Acaty_c2109.
  dGMP <=> Deoxyguanosine. dGMP + H2O <=> Deoxyguanosine + Orthophosphate (R01968, EC 3.1.3.5). Catalysed by 5'/3'-nucleotidase: Acaty_c0332.
  dGMP <=> dGDP. ATP + dGMP <=> ADP + dGDP (R02090, EC 2.7.4.8). Catalysed by guanylate kinase: Acaty_c1954.
  N6-Succino-2-amino-2'-deoxyadenylate => dZMP. N6-Succino-2-amino-2'-deoxyadenylate <=> dZMP + Fumarate (R12851, EC 4.3.2.2). Catalysed by adenylosuccinate lyase: Acaty_c2043.
  dZMP => dZDP. dZMP + ATP <=> dZDP + ADP (R12852, EC 2.7.4.8). Catalysed by guanylate kinase: Acaty_c1954.
  dZDP => dZTP. dZDP + ATP <=> dZTP + ADP (R12853, EC 2.7.4.6). Catalysed by nucleoside-diphosphate kinase: Acaty_c1132.
  dGTP => Deoxyguanosine. dGTP + H2O <=> Deoxyguanosine + Triphosphate (R01856, EC 3.1.5.1). Catalysed by dGTPase: Acaty_c1530.
  GTP => Guanosine 3'-diphosphate 5'-triphosphate. ATP + GTP <=> AMP + Guanosine 3'-diphosphate 5'-triphosphate (R00429, EC 2.7.6.5). Catalysed by GTP diphosphokinase / guanosine-3',5'-bis(diphosphate) 3'-diphosphatase: Acaty_c1952.
  Guanosine 3'-diphosphate 5'-triphosphate <=> Guanosine 3',5'-bis(diphosphate). Guanosine 3'-diphosphate 5'-triphosphate + H2O <=> Guanosine 3',5'-bis(diphosphate) + Orthophosphate (R03409, EC 3.6.1.11, 3.6.1.40). Catalysed by exopolyphosphatase / guanosine-5'-triphosphate,3'-diphosphate pyrophosphatase: Acaty_c0822.
  Guanosine 3',5'-bis(diphosphate) <=> GDP. Guanosine 3',5'-bis(diphosphate) + H2O <=> GDP + Diphosphate (R00336, EC 3.1.7.2). Catalysed by GTP diphosphokinase / guanosine-3',5'-bis(diphosphate) 3'-diphosphatase: Acaty_c1952.
  IDP <=> ITP. ATP + IDP <=> ADP + ITP (R00722, EC 2.7.4.6). Catalysed by nucleoside-diphosphate kinase: Acaty_c1132.
  ITP => IMP. ITP + H2O <=> IMP + Diphosphate (R00720, EC 3.6.1.66). Catalysed by XTP/dITP diphosphohydrolase: Acaty_c2109.
  alpha-D-Ribose 1-phosphate <=> D-Ribose 5-phosphate (R01057, EC 5.4.2.2). Catalysed by phosphoglucomutase: Acaty_c0574.
  XTP => Xanthosine 5'-phosphate. XTP + H2O <=> Xanthosine 5'-phosphate + Diphosphate (R02720, EC 3.6.1.66). Catalysed by XTP/dITP diphosphohydrolase: Acaty_c2109.
  dIDP <=> dITP. ATP + dIDP <=> ADP + dITP (R03530, EC 2.7.4.6). Catalysed by nucleoside-diphosphate kinase: Acaty_c1132.
  dITP => 2'-Deoxyinosine 5'-phosphate. dITP + H2O <=> 2'-Deoxyinosine 5'-phosphate + Diphosphate (R03531, EC 3.6.1.66). Catalysed by XTP/dITP diphosphohydrolase: Acaty_c2109.
  2',3'-Cyclic AMP => 3'-AMP. 2',3'-Cyclic AMP + H2O <=> 3'-AMP (R03537, EC 3.1.4.16). Catalysed by 2',3'-cyclic-nucleotide 2'-phosphodiesterase: Acaty_c0731.
  3'-AMP => Adenosine. 3'-AMP + H2O <=> Adenosine + Orthophosphate (R01562, EC 3.1.3.6). Catalysed by 5'/3'-nucleotidase: Acaty_c0332.
  2',3'-Cyclic GMP => Guanosine 3'-phosphate. 2',3'-Cyclic GMP + H2O <=> Guanosine 3'-phosphate (R05135, EC 3.1.4.16). Catalysed by 2',3'-cyclic-nucleotide 2'-phosphodiesterase: Acaty_c0731.
  Guanosine 3'-phosphate => Guanosine. Guanosine 3'-phosphate + H2O <=> Guanosine + Orthophosphate (R02148, EC 3.1.3.6). Catalysed by 5'/3'-nucleotidase: Acaty_c0332.
  Sulfate => Adenylyl sulfate. ATP + Sulfate <=> Diphosphate + Adenylyl sulfate (R00529, EC 2.7.7.4). Catalysed by sulfate adenylyltransferase: Acaty_c2050.

Compounds on the reference map, across all species
ATP; ADP; CO2; Ammonia; AMP; GDP; Glycine; DNA; GTP; RNA; Glyoxylate; 3'-Phosphoadenylyl sulfate; Adenosine 3',5'-bisphosphate; Sulfate; L-Glutamine; ITP; Urea; IDP; D-Ribose 5-phosphate; 5-Phospho-alpha-D-ribose 1-diphosphate; IMP; dATP; GMP; Adenine; Carbamoyl phosphate; dADP; Oxalate; Adenosine; Adenylyl sulfate; Guanine; Hypoxanthine; dGTP; HCO3-; Inosine; ADP-ribose; Deoxyguanosine; dAMP; dGDP; dGMP; Urate; Xanthine; Guanosine; Allantoate; Deoxyadenosine; 3',5'-Cyclic AMP; (S)-Ureidoglycolate; alpha-D-Ribose 1-phosphate; Xanthosine 5'-phosphate; XTP; Oxalureate; 3',5'-Cyclic GMP; Guanosine 3',5'-bis(diphosphate); P1,P4-Bis(5'-adenosyl)tetraphosphate; P1,P4-Bis(5'-guanosyl) tetraphosphate; dIDP; dITP; 3'-AMP; Oxamate; Xanthosine; (S)-Ureidoglycine; (R)(-)-Allantoin; (S)-Allantoin; 2',3'-Cyclic AMP; N-Formiminoglycine; 5-Phosphoribosylamine; Aminoimidazole ribotide; Adenosine tetraphosphate; Inosine 5'-tetraphosphate; N6-(1,2-Dicarboxyethyl)-AMP; 5'-Phosphoribosylglycinamide; 5-Amino-4-imidazolecarboxyamide; 5'-Phosphoribosyl-N-formylglycinamide; P1,P4-Bis(5'-xanthosyl) tetraphosphate; Guanosine 3'-diphosphate 5'-triphosphate; 2-(Formamido)-N1-(5'-phosphoribosyl)acetamidine; 1-(5'-Phosphoribosyl)-5-amino-4-imidazolecarboxamide; 1-(5'-Phosphoribosyl)-5-formamido-4-imidazolecarboxamide; 1-(5-Phospho-D-ribosyl)-5-amino-4-imidazolecarboxylate; 1-(5'-Phosphoribosyl)-5-amino-4-(N-succinocarboxamide)-imidazole; 5-Aminoimidazole; Deoxyinosine; Urate-3-ribonucleoside; 5-Ureido-4-imidazole carboxylate; 5-Amino-4-imidazole carboxylate; Acetyl adenylate; Guanosine 3'-phosphate; 2',3'-Cyclic GMP; Imidazolone; 2'-Deoxyinosine 5'-phosphate; P1,P3-Bis(5'-adenosyl) triphosphate; 5'-Benzoylphosphoadenosine; 5'-Butyrylphosphoinosine; 5-Hydroxyisourate; 5-Hydroxy-2-oxo-4-ureido-2,5-dihydro-1H-imidazole-5-carboxylate; 5-Carboxyamino-1-(5-phospho-D-ribosyl)imidazole; N6-Succino-2-amino-2'-deoxyadenylate; dZMP; dZDP; dZTP; 8-Hydroxyadenine; 2,8-Dihydroxyadenine

Modules complete in this genome
  De novo purine biosynthesis, PRPP + glutamine => IMP (M00048)
  Adenine ribonucleotide biosynthesis, IMP => ADP,ATP (M00049)
  Guanine ribonucleotide biosynthesis, IMP => GDP,GTP (M00050)
  Deoxyribonucleotide biosynthesis, ADP/GDP/CDP/UDP => dATP/dGTP/dCTP/dUTP (M00053)
  PRPP biosynthesis, ribose-5P => PRPP (M00005)

Related pathways
  Pentose phosphate pathway; Arginine biosynthesis; Alanine, aspartate and glutamate metabolism; Glycine, serine and threonine metabolism; Histidine metabolism; Glyoxylate and dicarboxylate metabolism; Thiamine metabolism; Riboflavin metabolism; Folate biosynthesis
